Protein biosynthesis > mRNA quality control > Exon Junction complex (EJC) > peripheral components > component PYM
Allium sativum, MapMan bin assignment (PLAZA 5.0)

Identifier: 17.3.1.2.3
Parent bin: Protein biosynthesis > mRNA quality control > Exon Junction complex (EJC) > peripheral components

Genes assigned to this bin (1):
- Asa2G00262
